# Propanoate metabolism - Providencia rettgeri
KEGG pathway prg00640
Organism: Providencia rettgeri (Prokaryotes > Bacteria > Enterobacteria > Providencia)
Projected from a reference pathway through KEGG orthologs, so not all of it need apply to this organism.
Class: Metabolism > Carbohydrate metabolism

[Reactions]
* Propenoyl-CoA <=> 3-Hydroxypropionyl-CoA. 3-Hydroxypropionyl-CoA <=> Propenoyl-CoA + H2O (R03045, EC 4.2.1.17). Catalysed by enoyl-CoA hydratase: paaF (RB151_002380); 3-hydroxyacyl-CoA dehydrogenase / enoyl-CoA hydratase / 3-hydroxybutyryl-CoA epimerase: fadJ (RB151_027270); 3-hydroxyacyl-CoA dehydrogenase / enoyl-CoA hydratase / 3-hydroxybutyryl-CoA epimerase / enoyl-CoA isomerase: fadB (RB151_005890).
* 3-Oxopropanoate => Acetyl-CoA. 3-Oxopropanoate + CoA + NAD+ <=> Acetyl-CoA + CO2 + NADH + H+ (R00705, EC 1.2.1.18, 1.2.1.27). Catalysed by malonate-semialdehyde dehydrogenase (acetylating) / methylmalonate-semialdehyde dehydrogenase: mmsA (RB151_031090).
* 3-Oxopropanoate => Acetyl-CoA. 3-Oxopropanoate + CoA + NADP+ <=> Acetyl-CoA + CO2 + NADPH + H+ (R00706, EC 1.2.1.18). Catalysed by malonate-semialdehyde dehydrogenase (acetylating) / methylmalonate-semialdehyde dehydrogenase: mmsA.
* Propanoyl-CoA => (S)-Methylmalonyl-CoA. ATP + Propanoyl-CoA + HCO3- <=> ADP + Orthophosphate + (S)-Methylmalonyl-CoA (R01859, EC 6.4.1.3). Catalysed by acetyl-CoA/propionyl-CoA/long-chain acyl-CoA carboxylase, biotin carboxylase, biotin carboxyl carrier protein: accC_1 (RB151_026280).
* Oxaloacetate + Propanoyl-CoA <=> 2-Methylcitrate. 2-Methylcitrate + CoA <=> Propanoyl-CoA + Oxaloacetate + H2O (R00931, EC 2.3.3.5). Catalysed by 2-methylcitrate synthase: prpC (RB151_029830).
* 2-Methylcitrate => (Z)-But-2-ene-1,2,3-tricarboxylate. 2-Methylcitrate <=> (Z)-But-2-ene-1,2,3-tricarboxylate + H2O (R04424, EC 4.2.1.79). Catalysed by 2-methylcitrate dehydratase: prpD (RB151_029840).
* (Z)-But-2-ene-1,2,3-tricarboxylate <=> (2S,3R)-3-Hydroxybutane-1,2,3-tricarboxylate. (2S,3R)-3-Hydroxybutane-1,2,3-tricarboxylate <=> (Z)-But-2-ene-1,2,3-tricarboxylate + H2O (R04425, EC 4.2.1.99). Catalysed by aconitate hydratase 2 / 2-methylisocitrate dehydratase: acnB (RB151_030220); aconitate hydratase A / 2-methylisocitrate dehydratase: acnA (RB151_023260).
* (2S,3R)-3-Hydroxybutane-1,2,3-tricarboxylate <=> Succinate. (2S,3R)-3-Hydroxybutane-1,2,3-tricarboxylate <=> Pyruvate + Succinate (R00409, EC 4.1.3.30). Catalysed by isocitrate/methylisocitrate lyase: aceA (RB151_004310); methylisocitrate lyase: prpB (RB151_029820).
* Propanoyl-CoA <=> Propionyladenylate. Propionyladenylate + CoA <=> AMP + Propanoyl-CoA (R00926, EC 6.2.1.1). Catalysed by acetyl-CoA synthetase: acs (RB151_000570).
* Propionyladenylate <=> Propanoate. ATP + Propanoate <=> Diphosphate + Propionyladenylate (R01354, EC 6.2.1.1). Catalysed by acetyl-CoA synthetase: acs.
* Propanoyl phosphate <=> Propanoyl-CoA. Propanoyl-CoA + Orthophosphate <=> Propanoyl phosphate + CoA (R00921, EC 2.3.1.8). Catalysed by phosphate acetyltransferase: pta (RB151_026820); putative phosphotransacetylase: pduL (RB151_038830).
* 2-Oxobutanoate <=> Propanoyl-CoA. 2-Oxobutanoate + CoA <=> Propanoyl-CoA + Formate (R06987, EC 2.3.1.54). Catalysed by formate C-acetyltransferase: pflB (RB151_012940).
* Enzyme N6-(dihydrolipoyl)lysine => Enzyme N6-(lipoyl)lysine. Enzyme N6-(dihydrolipoyl)lysine + NAD+ <=> Enzyme N6-(lipoyl)lysine + NADH + H+ (R07618, EC 1.8.1.4). Catalysed by dihydrolipoyl dehydrogenase: lpdA (RB151_030230).
* Propanoate <=> Propanoyl-CoA. Acetyl-CoA + Propanoate <=> Acetate + Propanoyl-CoA (R00928, EC 2.8.3.1). Catalysed by propionate CoA-transferase: ydiF (RB151_039760).
* Propanoate <=> Propanoyl phosphate. ATP + Propanoate <=> ADP + Propanoyl phosphate (R01353, EC 2.7.2.1). Catalysed by acetate kinase: ackA (RB151_026810).
* Propenoyl-CoA => Propanoyl-CoA. Propanoyl-CoA + NADP+ <=> Propenoyl-CoA + NADPH + H+ (R00919, EC 1.3.1.-). Catalysed by acrylyl-CoA reductase (NADPH): acuI (RB151_037750).
* Acetyl-CoA => Malonyl-CoA. ATP + Acetyl-CoA + HCO3- <=> ADP + Orthophosphate + Malonyl-CoA (R00742, EC 6.4.1.2). Catalysed by acetyl-CoA carboxylase, biotin carboxylase subunit: accC_2 (RB151_037780); acetyl-CoA carboxylase carboxyl transferase subunit alpha: accA_1 (RB151_021920), accA_2 (RB151_035320); acetyl-CoA carboxylase carboxyl transferase subunit beta: accD (RB151_026950); acetyl-CoA carboxylase biotin carboxyl carrier protein: accB (RB151_037770); acetyl-CoA/propionyl-CoA/long-chain acyl-CoA carboxylase, biotin carboxylase, biotin carboxyl carrier protein: accC_1.
* (S)-Methylmalonate semialdehyde => Propanoyl-CoA. (S)-Methylmalonate semialdehyde + CoA + NAD+ <=> Propanoyl-CoA + CO2 + NADH + H+ (R00935, EC 1.2.1.27). Catalysed by malonate-semialdehyde dehydrogenase (acetylating) / methylmalonate-semialdehyde dehydrogenase: mmsA.
* Succinate <=> Succinyl-CoA. ATP + Succinate + CoA <=> ADP + Orthophosphate + Succinyl-CoA (R00405, EC 6.2.1.5). Catalysed by succinyl-CoA synthetase alpha subunit: sucD_2 (RB151_011250); succinyl-CoA synthetase beta subunit: sucC (RB151_011240).
* Glycerone phosphate => Methylglyoxal. Glycerone phosphate <=> Methylglyoxal + Orthophosphate (R01016, EC 4.2.3.3). Catalysed by methylglyoxal synthase: mgsA (RB151_013580).
* Methylglyoxal => Hydroxyacetone. Methylglyoxal + NADPH + H+ <=> Hydroxyacetone + NADP+ (R02528, EC 1.1.1.-). Catalysed by NADP-dependent alcohol dehydrogenase: yqhD (RB151_022300).
* (S)-Lactate <=> Lactoyl-CoA. Lactoyl-CoA + Propanoate <=> (S)-Lactate + Propanoyl-CoA (R01449, EC 2.8.3.1). Catalysed by propionate CoA-transferase: ydiF.

[Compounds on the reference map, across all species]
Acetyl-CoA; Oxaloacetate; Succinate; Thiamin diphosphate; Malonyl-CoA; Succinyl-CoA; beta-Alanine; Propanoyl-CoA; 2-Oxobutanoate; Glycerone phosphate; Propanoate; (S)-Lactate; 3-Oxopropanoate; (S)-Lactaldehyde; Propanal; Acrylic acid; Methylglyoxal; Propane-1,2-diol; (S)-Methylmalonyl-CoA; Propynoate; Lactoyl-CoA; Propenoyl-CoA; 3-Hydroxypropanoate; (R)-Methylmalonyl-CoA; Methylmalonate; 2-Methylcitrate; beta-Alanyl-CoA; Propanoyl phosphate; (Z)-But-2-ene-1,2,3-tricarboxylate; (2S,3R)-3-Hydroxybutane-1,2,3-tricarboxylate; Hydroxyacetone; 3-Hydroxypropionyl-CoA; Propane-1-ol; Propionyladenylate; 2-Hydroxybutanoic acid; 3-Oxopropionyl-CoA; (S)-Methylmalonate semialdehyde; Enzyme N6-(lipoyl)lysine; Enzyme N6-(dihydrolipoyl)lysine; 2-(alpha-Hydroxypropyl)thiamine diphosphate; Enzyme N6-(S-propyldihydrolipoyl)lysine; 2-Methyl-trans-aconitate

[Modules complete in this genome]
* Methylcitrate cycle (M00982)

[Related pathways]
* Glycolysis / Gluconeogenesis; Citrate cycle (TCA cycle); Glycine, serine and threonine metabolism; Cysteine and methionine metabolism; Valine, leucine and isoleucine degradation; beta-Alanine metabolism; Pyruvate metabolism; C5-Branched dibasic acid metabolism; Pantothenate and CoA biosynthesis
